One subsystem of 293424.4 (emmamglass/bacterialvaginosis_interactions), a genome-scale metabolic model of uncultured Gardnerella sp.: 5 reactions and 6 genes.
The model file names no subsystems; reactions are grouped by the subsystem or pathway that their identifiers have in BiGG, VMH, KEGG or MetaCyc, so a group may be only a fragment of its pathway.
Gene identifiers with a prefix, such as stv:V470_03170, appear to be sequence matches in KEGG and can belong to other species.

1. R06099, EC 3.2.1.23
   LacCer + H2O ⇌ alpha-D-Galactose + Glucocerebroside  (cytosol)
   Genes: stv:V470_03170 or bbp:BBPR_0482 or bbi:BBIF_0507 or lrs:PX52LOC_03356 or alus:STSP2_02529

2. Sulfatide sulfohydrolase, EC 3.1.6.1, 3.1.6.8
   Sulfatide + H2O ⇌ Cerebroside + Sulfate + H+  (cytosol)
   Genes: vir:X953_15095

3. ATP:sphinganine 1-phosphotransferase, EC 2.7.1.91
   Sphinganine + ATP ⇌ Sphinganine 1-phosphate + ADP + H+  (cytosol)

4. Palmitoyl-CoA:L-serine C-palmitoyltransferase (decarboxylating), EC 2.3.1.50
   L-Serine + H+ + Palmitoyl-CoA ⇌ 3-Dehydrosphinganine + CoA + CO2  (cytosol)

5. D-3-Oxosphinganine Reductase, EC 1.1.1.102
   NADP + Sphinganine ⇌ NADPH + H+ + 3-Dehydrosphinganine  (cytosol)

Genes: stv:V470_03170, bbp:BBPR_0482, bbi:BBIF_0507, lrs:PX52LOC_03356, alus:STSP2_02529, vir:X953_15095

Subsystem: Sphingolipid metabolism